Organism: Dioscorea dumetorum
Source: MapMan bin assignment (PLAZA 5.0)

Tryptophan aminotransferase (1):
DDU512G0107

Flavin-dependent monooxygenase (23):
DDU002G0436, DDU088G0057, DDU227G0011, DDU273G0041, DDU274G0583, DDU278G0024, DDU286G0018, DDU314G0040, DDU314G0272, DDU345G0028, DDU407G0236, DDU419G0010, DDU419G0013, DDU524G0045, DDU524G0206, DDU524G0474, DDU556G0310, DDU556G0336, DDU613G0570, DDU689G0168, DDU739G0629, DDU789G0015, DDU914G0090

MapMan bin: Phytohormone action > auxin > biosynthesis > indole-3-pyruvic acid (IPyA) pathway
Identifier: 11.2.1.1
Parent bin: Phytohormone action > auxin > biosynthesis
Child terms with annotated genes: Phytohormone action > auxin > biosynthesis > indole-3-pyruvic acid (IPyA) pathway > tryptophan aminotransferase (1); Phytohormone action > auxin > biosynthesis > indole-3-pyruvic acid (IPyA) pathway > flavin-dependent monooxygenase (YUCCA) (23)
